GDP-alpha-D-mannose biosynthesis in Microbacterium lacticum

Class: Nucleotide-sugar biosynthesis. Proteins placed by automatic annotation (unreviewed entries).

Other members. Genes: FHX68_1444 (A0A4Y3UJJ1)
